L-methionine biosynthesis via salvage pathway in Spiroplasma diminutum CUAS-1

Class: Amino-acid biosynthesis. Proteins placed by automatic annotation (unreviewed entries).

Other members. Genes: mtn (SDIMI_v3c05650, S5LWW0)
